NAD metabolism in Synergistes sp 3 1 syn1
Subsystem of AGORA2 Synergistes sp 3 1 syn1, a genome-scale metabolic model of Synergistes sp 3 1 syn1, version 2.01. It holds 14 reactions and 10 genes.

1. L-aspartate oxidase, EC 1.4.3.16
   L-aspartate + H2O + O2 => Hydrogen peroxide + Ammonium + Oxaloacetate  (cytosol)
   Genes: HMPREF1006_RS13445

2. L-aspartate oxidase, EC 1.4.3.16
   L-aspartate + Fumarate => H+ + Iminoaspartate + Succinate  (cytosol)

3. L-aspartate oxidase, EC 1.4.3.16
   L-aspartate + O2 => Hydrogen peroxide + H+ + Iminoaspartate  (cytosol)
   Genes: HMPREF1006_RS13445

4. NAD Kinase, EC 2.7.1.23
   ATP + NAD+ => ADP + H+ + NADP+  (cytosol)
   Genes: HMPREF1006_RS09785

5. NAD kinase (dTTP), EC 2.7.1.23
   dTTP + NAD+ => dTDP + H+ + NADP+  (cytosol)
   Genes: HMPREF1006_RS09785

6. Purine-Nucleoside Phosphorylase, EC 2.4.2.-, 2.4.2.1
   phosphate + N-Ribosylnicotinamide <=> H+ + Nicotinamide + alpha-D-Ribose 1-phosphate  (cytosol)
   Genes: HMPREF1006_RS11705

7. nicotinamidase, EC 3.5.1.19
   H2O + Nicotinamide => Nicotinate + Ammonium  (cytosol)
   Genes: HMPREF1006_RS01895

8. NAPRTase, EC 2.4.2.11
   H+ + Nicotinate + 5-Phospho-alpha-D-ribose 1-diphosphate => Nicotinate D-ribonucleotide + Diphosphate  (cytosol)
   Genes: HMPREF1006_RS04085

9. Nicotinate-Nucleotide Adenylyltransferase, EC 2.7.7.1, 2.7.7.18
   ATP + H+ + Nicotinate D-ribonucleotide => Deamino-NAD+ + Diphosphate  (cytosol)
   Genes: HMPREF1006_RS09720

10. NAD synthase (nh3), EC 6.3.1.5, 6.3.5.1
   ATP + Deamino-NAD+ + Ammonium => AMP + H+ + NAD+ + Diphosphate  (cytosol)
   Genes: HMPREF1006_RS01510 or HMPREF1006_RS09990

11. NAD Synthase (Glutamine-Hydrolysing), EC 6.3.5.1
   ATP + Deamino-NAD+ + L-glutamine + H2O => AMP + L-glutamate + H+ + NAD+ + Diphosphate  (cytosol)
   Genes: HMPREF1006_RS01510

12. Nicotinate-nucleotide dimethylbenzimidazole phosphoribosyltransferase, EC 2.4.2.21
   5,6-Dimethylbenzimidazole + Nicotinate D-ribonucleotide => N1-(5-Phospho-alpha-D-ribosyl)-5,6-dimethylbenzimidazole + H+ + Nicotinate  (cytosol)
   Genes: HMPREF1006_RS13450

13. nucleotide phosphatase, EC 2.4.2.1
   H+ + Nicotinate + alpha-D-Ribose 1-phosphate <=> Nicotinate D-ribonucleoside + phosphate  (cytosol)
   Genes: HMPREF1006_RS11705

14. Nicotinate D-Ribonucleotide Phosphohydrolase, EC 3.1.3.-, 3.1.3.5
   H2O + Nicotinate D-ribonucleotide => Nicotinate D-ribonucleoside + phosphate  (cytosol)
   Genes: HMPREF1006_RS13645

Genes: HMPREF1006_RS13445, HMPREF1006_RS09785, HMPREF1006_RS01510, HMPREF1006_RS09990, HMPREF1006_RS04085, HMPREF1006_RS01895, HMPREF1006_RS09720, HMPREF1006_RS13450, HMPREF1006_RS11705, HMPREF1006_RS13645